Glycerol degradation via glycerol kinase pathway in Clostridium bovifaecis

Class: Polyol metabolism. Proteins placed by automatic annotation (unreviewed entries).

Sub-pathway: sn-glycerol 3-phosphate from glycerol
Step 1 of 1: glycerol kinase (EC 2.7.1.30). Genes: glpK (GOM49_01780, A0A6I6ENK5), glpK (GOM49_01745, A0A6I6EZM5)
  glycerol + ATP = sn-glycerol 3-phosphate + ADP + H(+) [RHEA:21644]
